# Carbohydrate metabolism > sucrose metabolism > translocation

Organism: Vanilla planifolia
Source: MapMan bin assignment (PLAZA 5.0)

Carbohydrate metabolism > sucrose metabolism > translocation > sucrose transporter (2):
- HPP92_025717
- HPP92_025759

Identifier: 3.1.3
Parent bin: Carbohydrate metabolism > sucrose metabolism
Child terms with annotated genes: Carbohydrate metabolism > sucrose metabolism > translocation > sucrose transporter (2)
